# Ribosome biogenesis in eukaryotes - Klebsiella terrigena
KEGG pathway rtg03008
Organism: Klebsiella terrigena (Prokaryotes > Bacteria > Enterobacteria > Klebsiella)
Genes are placed on KEGG's reference pathway by orthology. The organism may not use every step.
Class: Genetic Information Processing > Translation

Ribosomes are the cellular factories responsible for making proteins. In eukaryotes, ribosome biogenesis involves the production and correct assembly of four rRNAs and about 80 ribosomal proteins. It requires hundreds of factors not present in the mature particle. In the absence of these proteins, ribosome biogenesis is stalled and cell growth is terminated even under optimal growth conditions. The primary pre-rRNA transcript is assembled into the 90S pre-ribosome, which contains both 40S and 60S assembly factors. Within this complex, the pre-rRNA is cleaved. pre-60S ribosomes are subjected to several sequential processing steps in the nucleoplasm involving numerous assembly intermediates before it is exported to the cytoplasm and matured into the 60S ribosomal subunit. The pre-40S ribosome is matured to the small ribosomal subunit in the cytoplasm by cleavage.

## Genes
* orn (NCTC13098_06723): Oligoribonuclease [K13288; EC 3.1.-.-]
* NCTC13098_01640: RIO1 family [K07178; EC 2.7.11.1]
